L-proline biosynthesis in Bacteroides caccae CL03T12C61

Class: Amino-acid biosynthesis. Proteins placed by automatic annotation (unreviewed entries).

Sub-pathway: L-glutamate 5-semialdehyde from L-glutamate
Step 1 of 2: glutamate 5-kinase (EC 2.7.2.11). Genes: proB (HMPREF1061_03465, I8UWL2)
  L-glutamate + ATP = L-glutamyl 5-phosphate + ADP [RHEA:14877]
Step 2 of 2: glutamate-5-semialdehyde dehydrogenase (EC 1.2.1.41). Genes: proA (HMPREF1061_03466, I9PM65)
  L-glutamate 5-semialdehyde + phosphate + NADP(+) = L-glutamyl 5-phosphate + NADPH + H(+) [RHEA:19541]

Sub-pathway: L-proline from L-glutamate 5-semialdehyde
Step 1 of 1: pyrroline-5-carboxylate reductase (EC 1.5.1.2). Genes: proC (HMPREF1061_03446, I9PM52)
  L-proline + NAD(+) = (S)-1-pyrroline-5-carboxylate + NADH + 2 H(+) [RHEA:14105]
  L-proline + NADP(+) = (S)-1-pyrroline-5-carboxylate + NADPH + 2 H(+) [RHEA:14109]
